Organism: Simplicispira suum SC1-8, genome GCF_003008595.1 (Betaproteobacteria); 7 of 10 orthologous groups of one pathway present.

- ThrA, Homoserine dehydrogenase (COG0460; EC 1.1.1.3): C6571_RS08345 (WP_106446276.1, 462 aa), C6571_RS12340 (WP_106446943.1, 444 aa)
- MetC, Cystathionine gamma-synthase (COG0626; EC 2.5.1.48): C6571_RS00815 (WP_106445009.1, 403 aa), C6571_RS01480 (WP_106445127.1, 422 aa), C6571_RS15040 (WP_106447403.1, 408 aa), C6571_RS17025 (WP_106447745.1, 391 aa)
- MET2, Homoserine O-acetyltransferase (COG2021; EC 2.3.1.31): C6571_RS07605 (WP_106446147.1, 392 aa)
- MET17, O-acetylhomoserine sulfhydrylase (COG2873; EC 2.5.1.49): C6571_RS00050 (WP_106444796.1, 427 aa), C6571_RS01185 (WP_106447961.1, 433 aa)
- MetH1, Methionine synthase I (cobalamin-dependent), methyltransferase domain (COG0646; EC 2.1.1.13): C6571_RS06525 (WP_245901435.1, 357 aa)
- MetH2, Methionine synthase I, cobalamin-binding domain (COG1410; EC 2.1.1.13): C6571_RS06505 (WP_106448081.1, 924 aa)
- MetK, S-adenosylmethionine synthetase (COG0192; EC 2.5.1.6): C6571_RS04160 (WP_106445577.1, 395 aa)
Not found in this genome: MetA (COG1897), MetE (COG0620), MetK2 (COG1812)

Pathway or system: Methionine biosynthesis.
